AGORA2 Bifidobacterium adolescentis ERR1022366: Fructose and mannose metabolism
Organism: Bifidobacterium adolescentis ERR1022366
9 reactions and 6 genes.

1. D-Fructose 1-Phosphate D-Glyceraldehyde-3-Phosphate-Lyase (FBA2), EC 4.1.2.13
   D-Fructose 1-phosphate ⇌ Dihydroxyacetone phosphate + D-Glyceraldehyde  (cytosol)
   Genes: ERR1022366.contigs.RAST.CDS.871

2. L-fuculose 1-phosphate aldolase (FCLPA), EC 4.1.2.17
   L-Fuculose 1-phosphate ⇌ Dihydroxyacetone phosphate + (S)-lactaldehyde  (cytosol)

3. L-fucose isomerase (FCI), EC 5.3.1.25
   L-fucose ⇌ L-fuculose  (cytosol)

4. L-fuculokinase (FCLK), EC 2.7.1.51
   ATP + L-fuculose → ADP + L-Fuculose 1-phosphate + H+  (cytosol)

5. mannitol-1-phosphate 5-dehydrogenase (M1PD), EC 1.1.1.17
   D-Mannitol 1-phosphate + NAD+ ⇌ D-Fructose 6-phosphate + H+ + NADH  (cytosol)

6. D-Fructose-6-phosphate D-erythrose-4-phosphate-lyase (F6PE4PL), EC 4.1.2.22
   D-Fructose 6-phosphate + phosphate → Acetyl phosphate + D-Erythrose 4-phosphate + H2O  (cytosol)
   Genes: ERR1022366.contigs.RAST.CDS.1557

7. Alpha-galactosidase (EC 3.2.1.22) (MANA4)
   H2O + mannotriose (beta-1,4) ⇌ D-Galactose + Melibiose  (cytosol)
   Genes: ERR1022366.contigs.RAST.CDS.51 or ERR1022366.contigs.RAST.CDS.187

8. xylose isomerase (XYLI2), EC 5.3.1.5
   D-glucose ⇌ D-Fructose  (cytosol)
   Genes: ERR1022366.contigs.RAST.CDS.1248

9. Hexokinase (D-Fructose:ATP) (HEX7), EC 2.7.1.1, 2.7.1.4
   ATP + D-Fructose → ADP + D-Fructose 6-phosphate + H+  (cytosol)
   Genes: ERR1022366.contigs.RAST.CDS.492